Organism: Mus musculus (translated from human by orthology)

Regulation collected from pathway and interaction resources:
Signalling regulators without a cited paper, each acts on [this gene product]: Erbb2 [PhosphoPoint]

Target: Mmp16
Identifier: Q9WTR0
Protein name: Matrix metalloproteinase-16